EMBL GEMs Pseudohaliea rubra DSM 19751: Anaplerotic Reactions
Organism: Pseudohaliea rubra DSM 19751
5 reactions and 5 genes.
The model file names no subsystems; reactions are grouped by the subsystem or pathway that their identifiers have in BiGG, VMH, KEGG or MetaCyc, so a group may be only a fragment of its pathway.

1. Isocitrate lyase (ICL), EC 4.1.3.1
   Isocitrate → Glyoxylate + Succinate  (cytosol)
   Genes: WP_035513899.1

2. Malate synthase (MALS), EC 2.3.3.9
   Acetyl-CoA + Glyoxylate + H2O → CoA + H+ + L-Malate  (cytosol)
   Genes: WP_035517690.1

3. Malic enzyme (NADP) (ME2), EC 1.1.1.40
   L-Malate + NADP+ → CO2 + NADPH + Pyruvate  (cytosol)
   Genes: WP_035516211.1

4. Phosphoenolpyruvate carboxylase (PPC), EC 4.1.1.31
   CO2 + H2O + Phosphoenolpyruvate → H+ + Oxaloacetate + Phosphate  (cytosol)
   Genes: WP_052094776.1

5. Phosphoenolpyruvate carboxykinase (PPCK), EC 4.1.1.49
   ATP + Oxaloacetate → ADP + CO2 + Phosphoenolpyruvate  (cytosol)
   Genes: WP_035516758.1

Genes: WP_035513899.1, WP_035517690.1, WP_035516211.1, WP_052094776.1, WP_035516758.1